A KEGG organism pathway
Organism: Ornithodoros turicata (relapsing fever tick) (Eukaryotes > Animals > other Arthropods > Chelicerates)
Derived from the reference map by orthology, which does not show that the pathway is active here.
Only part of this genome's gene assignments is listed here.

## Reactions
- Fluorouracil (JP19/USP/INN) => 5,6-Dihydro-5-fluorouracil. 5-FU + NADPH + H+ <=> 5,6-Dihydro-5-fluorouracil + NADP+ (R08226, EC 1.3.1.2). Catalysed by dihydropyrimidine dehydrogenase (NADP+): su(r) (135391115).
- 5,6-Dihydro-5-fluorouracil => alpha-Fluoro-beta-ureidopropionic acid. 5,6-Dihydro-5-fluorouracil + H2O <=> alpha-Fluoro-beta-ureidopropionic acid (R08227, EC 3.5.2.2). Catalysed by dihydropyrimidinase: 135391276.
- alpha-Fluoro-beta-ureidopropionic acid => alpha-Fluoro-beta-alanine. alpha-Fluoro-beta-ureidopropionic acid + H2O <=> alpha-Fluoro-beta-alanine + CO2 + Ammonia (R08228, EC 3.5.1.6). Catalysed by beta-ureidopropionase: 135370516.
- 5-Fluorouridine diphosphate => 5-Fluorodeoxyuridine diphosphate. 5-Fluorodeoxyuridine diphosphate + Thioredoxin disulfide + H2O <=> 5-Fluorouridine diphosphate + Thioredoxin (R11893, EC 1.17.4.1). Catalysed by ribonucleoside-diphosphate reductase subunit M1: RnrL (135394761); ribonucleoside-diphosphate reductase subunit M2: RnrS (135398851).
- 5-Fluorodeoxyuridine diphosphate => 5-Fluorodeoxyuridine triphosphate. ATP + 5-Fluorodeoxyuridine diphosphate <=> ADP + 5-Fluorodeoxyuridine triphosphate (R11895, EC 2.7.4.6). Catalysed by nucleoside-diphosphate kinase: 135393308.
- 5-Fluorouridine diphosphate => 5-Fluorouridine triphosphate. ATP + 5-Fluorouridine diphosphate <=> ADP + 5-Fluorouridine triphosphate (R11894, EC 2.7.4.6). Catalysed by nucleoside-diphosphate kinase: 135393308.
- 6-Thioinosine-5'-monophosphate => 6-Thioxanthine 5'-monophosphate. 6-Thioinosine-5'-monophosphate + NAD+ + H2O <=> 6-Thioxanthine 5'-monophosphate + NADH + H+ (R08240, EC 1.1.1.205). Catalysed by IMP dehydrogenase: ras (135388322).
- 6-Thioxanthine 5'-monophosphate => 6-Thioguanosine monophosphate. 6-Thioxanthine 5'-monophosphate + ATP + L-Glutamine + H2O <=> 6-Thioguanosine monophosphate + AMP + Diphosphate + L-Glutamate (R08244, EC 6.3.5.2). Catalysed by GMP synthase (glutamine-hydrolysing): bur (135370910).
- Hepatotoxins => R-S-Glutathione. Hepatotoxins + Glutathione <=> R-S-Glutathione (R11905, EC 2.5.1.18). Catalysed by glutathione S-transferase: 135397620.

The pathway described above: Drug metabolism - other enzymes - Ornithodoros turicata (relapsing fever tick)
KEGG pathway oti00983
Class: Metabolism > Xenobiotics biodegradation and metabolism
